Organism: Sequoiadendron giganteum
Source: MapMan bin assignment (PLAZA 5.0)

Genes assigned to this bin (1):
- SEGI_17973

MapMan bin: Cell cycle organisation > DNA replication > maturation > flap structure-specific endonuclease (FEN1)
Identifier: 13.2.4.2
Parent bin: Cell cycle organisation > DNA replication > maturation
